One subsystem of EMBL GEMs Brevundimonas viscosa CGMCC 1 10683, a genome-scale metabolic model of Brevundimonas viscosa CGMCC 1 10683: 16 reactions and 7 genes.
The model file names no subsystems; reactions are grouped by the subsystem or pathway that their identifiers have in BiGG, VMH, KEGG or MetaCyc, so a group may be only a fragment of its pathway.

1. Lysine oxygenase, EC 1.13.12.2
   L-Lysine + O2 => CO2 + H+ + H2O + 5-Aminopentanamide  (cytosol)

2. APENTAMAH, EC 3.5.1.30
   H2O + 5-Aminopentanamide => 5-Aminopentanoate + Ammonia  (cytosol)

3. 5-aminopentanoate:2-oxoglutarate aminotransferase, EC 2.6.1.48
   2-Oxoglutarate + 5-Aminopentanoate <=> L-Glutamate + 5-Oxopentanoate  (cytosol)

4. 2 aminoadipate transaminase, EC 2.6.1.39
   L-Glutamate + 2 Oxoadipate <=> 2-Oxoglutarate + L 2 Aminoadipate  (cytosol)

5. D Lysine2 oxoglutarate aminotransferase
   2-Oxoglutarate + D-Lysine <=> D-Glutamate + 6-Amino-2-oxohexanoate  (cytosol)

6. PPD2CSPp spontaneous cyclization reaction
   6-Amino-2-oxohexanoate <=> H2O + Delta1-Piperideine-2-carboxylate  (cytosol)

7. L PipecolateNADP 2 oxidoreductase, EC 1.5.1.21
   H+ + NADPH + Delta1-Piperideine-2-carboxylate => NADP+ + L-Pipecolate  (cytosol)

8. L Pipecolateoxygen 1 6 oxidoreductase, EC 1.5.3.7
   O2 + L-Pipecolate => H+ + Hydrogen peroxide + 2,3,4,5-Tetrahydropyridine-2-carboxylate  (cytosol)

9. AAPSAS, EC 1.2.1.31, 1.4.1.18
   H+ + H2O + 2,3,4,5-Tetrahydropyridine-2-carboxylate <=> L 2 Aminoadipate 6 semialdehyde  (cytosol)

10. L-aminoadipate-semialdehyde dehydrogenase (NADH), EC 1.2.1.31
   H2O + NAD+ + L 2 Aminoadipate 6 semialdehyde => 2 H+ + NADH + L 2 Aminoadipate  (cytosol)
   Genes: WP_092309307.1

11. Glutarate-semialdehyde:NAD+ oxidoreductase, EC 1.2.1.20
   H2O + NAD+ + 5-Oxopentanoate => 2 H+ + NADH + Glutarate  (cytosol)
   Genes: WP_092307238.1 or WP_092311858.1

12. Glutaryl-CoA synthetase, EC 6.2.1.6
   ATP + CoA + Glutarate => ADP + Phosphate + Glutaryl-CoA  (cytosol)
   Genes: WP_092306419.1

13. Glutaryl-CoA dehydrogenase (citosol), EC 1.3.99.7
   FAD + H+ + Glutaryl-CoA => Crotonoyl-CoA + CO2 + FADH2  (cytosol)
   Genes: WP_092306406.1

14. Lysine racemase, EC 5.1.1.9
   L-Lysine <=> D-Lysine  (cytosol)

15. 2 Oxoadipatelipoamde 2 oxidoreductase decarboxylating and acceptor succinylating, EC 1.2.4.2
   H+ + 2 Oxoadipate + Lipoamide => CO2 + S-Glutaryldihydrolipoamide  (cytosol)
   Genes: WP_092306415.1

16. Glutaryl CoAdihydrolipoamide S succinyltransferase, EC 2.3.1.61
   CoA + S-Glutaryldihydrolipoamide => Dihydrolipoamide + Glutaryl-CoA  (cytosol)
   Genes: WP_092306417.1

Genes: WP_092309307.1, WP_092306419.1, WP_092306417.1, WP_092306406.1, WP_092306415.1, WP_092307238.1, WP_092311858.1

Subsystem: Lysine metabolism